Organism: Carica papaya
Source: MapMan bin assignment (PLAZA 5.0)

Genes assigned to this bin (1):
- Cpa.g.sc974.3

MapMan bin: Protein biosynthesis > organelle machinery > mitochondrial ribosome > large ribosomal subunit proteome > component mtRPL23
Identifier: 17.7.1.1.22
Parent bin: Protein biosynthesis > organelle machinery > mitochondrial ribosome > large ribosomal subunit proteome
